L-valine degradation in Vibrio sagamiensis NBRC 104589

Class: Amino-acid degradation. Proteins placed by automatic annotation (unreviewed entries).

Member: 3-hydroxyisobutyrate dehydrogenase (EC 1.1.1.31). Genes: VSA01S_12060 (A0A511QCR9)
  3-hydroxy-2-methylpropanoate + NAD(+) = 2-methyl-3-oxopropanoate + NADH + H(+) [RHEA:17681]
